Organism: Thermoanaerobacter italicus Ab9, genome GCF_000025645.1 (Clostridia); 21 of 26 orthologous groups of one pathway present.

- AlaS, Alanyl-tRNA synthetase (COG0013; EC 6.1.1.7): THIT_RS05200 (WP_012995108.1, 877 aa)
  tRNA(Ala) + L-alanine + ATP = L-alanyl-tRNA(Ala) + AMP + diphosphate
- ArgS, Arginyl-tRNA synthetase (COG0018; EC 6.1.1.19): THIT_RS11070 (WP_012996114.1, 561 aa)
  tRNA(Arg) + L-arginine + ATP = L-arginyl-tRNA(Arg) + AMP + diphosphate
- AspS, Aspartyl-tRNA synthetase (COG0173; EC 6.1.1.12): THIT_RS05165 (WP_012995101.1, 592 aa)
  tRNA(Asp) + L-aspartate + ATP = L-aspartyl-tRNA(Asp) + AMP + diphosphate
- CysS, Cysteinyl-tRNA synthetase (COG0215; EC 6.1.1.16): THIT_RS10030 (WP_012995932.1, 466 aa)
  tRNA(Cys) + L-cysteine + ATP = L-cysteinyl-tRNA(Cys) + AMP + diphosphate
- GatA, Asp-tRNAAsn/Glu-tRNAGln amidotransferase A subunit or related amidase (COG0154; EC 6.3.5.7): THIT_RS02940 (WP_012994711.1, 488 aa)
  L-glutamyl-tRNA(Gln) + L-glutamine + ATP + H2O = L-glutaminyl-tRNA(Gln) + L-glutamate + ADP + phosphate + H(+)
- GatB, Asp-tRNAAsn/Glu-tRNAGln amidotransferase B subunit (COG0064): THIT_RS02945 (WP_012994712.1, 475 aa)
- GatC, Asp-tRNAAsn/Glu-tRNAGln amidotransferase C subunit (COG0721): THIT_RS02935 (WP_012994710.1, 95 aa)
- GRS1, Glycyl-tRNA synthetase (COG0423; EC 6.1.1.14): THIT_RS04640 (WP_012995007.1, 462 aa)
  tRNA(Gly) + glycine + ATP = glycyl-tRNA(Gly) + AMP + diphosphate
- HisS, Histidyl-tRNA synthetase (COG0124; EC 6.1.1.21): THIT_RS05160 (WP_012995100.1, 418 aa)
  tRNA(His) + L-histidine + ATP = L-histidyl-tRNA(His) + AMP + diphosphate + H(+)
- IleS, Isoleucyl-tRNA synthetase (COG0060; EC 6.1.1.5): THIT_RS07160 (WP_012995431.1, 932 aa)
  tRNA(Ile) + L-isoleucine + ATP = L-isoleucyl-tRNA(Ile) + AMP + diphosphate
- LeuS, Leucyl-tRNA synthetase (COG0495; EC 6.1.1.4): THIT_RS01450 (WP_012994434.1, 816 aa)
  tRNA(Leu) + L-leucine + ATP = L-leucyl-tRNA(Leu) + AMP + diphosphate
- LysU, Lysyl-tRNA synthetase (class II) (COG1190; EC 6.1.1.6): THIT_RS10250 (WP_012995972.1, 499 aa)
  tRNA(Lys) + L-lysine + ATP = L-lysyl-tRNA(Lys) + AMP + diphosphate
- MetG, Methionyl-tRNA synthetase (COG0143; EC 6.1.1.10): THIT_RS00535 (WP_281054527.1, 647 aa)
  tRNA(Met) + L-methionine + ATP = L-methionyl-tRNA(Met) + AMP + diphosphate
- PheS, Phenylalanyl-tRNA synthetase alpha subunit (COG0016; EC 6.1.1.20): THIT_RS07560 (WP_044018717.1, 339 aa)
  tRNA(Phe) + L-phenylalanine + ATP = L-phenylalanyl-tRNA(Phe) + AMP + diphosphate + H(+)
- PheT, Phenylalanyl-tRNA synthetase beta subunit (COG0072; EC 6.1.1.20): THIT_RS07555 (WP_012995507.1, 794 aa)
  tRNA(Phe) + L-phenylalanine + ATP = L-phenylalanyl-tRNA(Phe) + AMP + diphosphate + H(+)
- ProS, Prolyl-tRNA synthetase (COG0442; EC 6.1.1.15): THIT_RS10050 (WP_012995936.1, 570 aa)
  tRNA(Pro) + L-proline + ATP = L-prolyl-tRNA(Pro) + AMP + diphosphate
- SerS, Seryl-tRNA synthetase (COG0172; EC 6.1.1.11): THIT_RS00130 (WP_012994208.1, 423 aa)
  (1) tRNA(Ser) + L-serine + ATP = L-seryl-tRNA(Ser) + AMP + diphosphate + H(+). (2) tRNA(Sec) + L-serine + ATP = L-seryl-tRNA(Sec) + AMP + diphosphate + H(+)
- TrpS, Tryptophanyl-tRNA synthetase (COG0180; EC 6.1.1.2): THIT_RS06220 (WP_012995302.1, 327 aa)
  tRNA(Trp) + L-tryptophan + ATP = L-tryptophyl-tRNA(Trp) + AMP + diphosphate + H(+)
- TyrS, Tyrosyl-tRNA synthetase (COG0162; EC 6.1.1.1): THIT_RS11505 (WP_012996195.1, 406 aa)
  tRNA(Tyr) + L-tyrosine + ATP = L-tyrosyl-tRNA(Tyr) + AMP + diphosphate + H(+)
- ThrS, Threonyl-tRNA synthetase (COG0441; EC 6.1.1.3): THIT_RS07595 (WP_012995511.1, 635 aa), THIT_RS07860 (WP_012995549.1, 547 aa)
  tRNA(Thr) + L-threonine + ATP = L-threonyl-tRNA(Thr) + AMP + diphosphate + H(+)
- ValS, Valyl-tRNA synthetase (COG0525; EC 6.1.1.9): THIT_RS03690 (WP_012994831.1, 879 aa)
  tRNA(Val) + L-valine + ATP = L-valyl-tRNA(Val) + AMP + diphosphate
Not found in this genome: AsnS (COG0017), GlyS (COG0751), GlyQ (COG0752), LysS (COG1384), SepRS (COG2024)

Pathway or system: Aminoacyl-tRNA synthetases.
